salvigenin biosynthesis

Organism: Amborella trichopoda
Source: AmborellaCyc enzyme list, placed on PMN pathways by enzyme name (computationally predicted pathway/genome database)

Identifier: PWY-7325
Pathway class: Flavone Biosynthesis
Linked pathways: naringenin -> flavonoid biosynthesis
Evidence in the reference record: computational

Summary (from the reference record of this pathway):
Salvigenin is a flavonoid found in sweet basil (Ocimum basilicum) and numerous other plant species [PMID 20804824, 21893325, 22923679]. Flavonoids are found throughout the plant kingdom where they play diverse and important physiological roles [PMID 21880658]. Many of these structurally diverse compounds also have an impact on human health and the enzymes involved in their production are attractive candidates for metabolic engineering [PMID 21732240]. Notably, salvigenin has neuroprotective effects, likely due to its antioxidant activity [PMID 22899171]. Flavone metabolism in basil appears to occur in complex manner. While apigenin appears to be a general precursor of this pathway multiple routes with varying orders of hydroxylation and methylation seem to be involved in the production of salvigenin [PMID 23184958]. A similar pattern is found in the downstream nevadensin biosynthesis pathway [PMID 23747095]. Both of these pathways take place in the peltate trichomes on basil leaves [PMID 23184958]. The pathway has been delineated based on the experimental approach of integrating biochemical, metabolic and transcript data which provide insights into substrate preferences for the various O-methyltransferases and metabolite fluxes within the metabolic network of salvigenin biosynthesis. The occurrence and availability of accumulating intermediates (genkwanin, apigenin-7,4'-dimethyl ether, ladanein, cirsimaritin and salvigenin) and key compounds such as apigenin and scutellarein 7-methyl ether obtained from metabolite profiles in connection with substrate affinities of 7-O (FOMT1+2), 6-O (FOMT4+6), and 4'-O-methyltransferases (FOMT3+5) directs the order of the metabolite decoration with methyl and hydroxyl groups in this pathway and indicates the most favorable biosynthetic route [PMID 22923679].

Reactions in order:
1. (2S)-naringenin + dioxygen + NADPH => apigenin + NADP+ + 2 H2O (EC 1.14.13; RXN-7650)
   enzyme: flavone synthase, encoded by V1.0_SCAFFOLD00022.289, V1.0_SCAFFOLD00022.295
2. S-adenosyl-L-methionine + apigenin => S-adenosyl-L-homocysteine + genkwanin (EC 2.1.1; RXN-14661)
   no enzyme is linked to this step in the database
3. genkwanin + dioxygen + NADPH + H+ => scutellarein 7-methyl ether + H2O + NADP+ (EC 1.14.13; RXN-14748)
   enzyme: genkwanin 6-hydroxylase, encoded by V1.0_SCAFFOLD00059.224, V1.0_SCAFFOLD00059.221, V1.0_SCAFFOLD00059.233, V1.0_SCAFFOLD00010.207, V1.0_SCAFFOLD00010.210, V1.0_SCAFFOLD00066.186, V1.0_SCAFFOLD00066.189
4. S-adenosyl-L-methionine + scutellarein 7-methyl ether => cirsimaritin + S-adenosyl-L-homocysteine + H+ (EC 2.1.1; RXN-15528)
   no enzyme is linked to this step in the database
5. S-adenosyl-L-methionine + cirsimaritin => salvigenin + S-adenosyl-L-homocysteine + H+ (EC 2.1.1; RXN-15530)
   enzyme: cirsimaritin 4'-O-methyltransferase, encoded by V1.0_SCAFFOLD00058.148
6. S-adenosyl-L-methionine + scutellarein 7-methyl ether => ladanein + S-adenosyl-L-homocysteine + H+ (EC 2.1.1; RXN-15529)
   enzyme: scutellarein 7-methyl ether 4'-O-methyltransferase, encoded by V1.0_SCAFFOLD00058.148
   follows step 3
7. S-adenosyl-L-methionine + genkwanin => H+ + apigenin-7,4'-dimethyl ether + S-adenosyl-L-homocysteine (EC 2.1.1; RXN-14750)
   enzyme: genkwanin 4'-O-methyltransferase, encoded by V1.0_SCAFFOLD00058.148
   follows step 2
8. apigenin-7,4'-dimethyl ether + dioxygen + NADPH + H+ => ladanein + H2O + NADP+ (EC 1.14.13; RXN-14751)
   enzyme: apigenin-7,4'-dimethyl ether 6-hydroxylase, encoded by V1.0_SCAFFOLD00059.224, V1.0_SCAFFOLD00059.221, V1.0_SCAFFOLD00059.233, V1.0_SCAFFOLD00010.207, V1.0_SCAFFOLD00010.210, V1.0_SCAFFOLD00066.186, V1.0_SCAFFOLD00066.189
9. S-adenosyl-L-methionine + ladanein => H+ + salvigenin + S-adenosyl-L-homocysteine (EC 2.1.1; RXN-14752)
   no enzyme is linked to this step in the database
   follows step 6, 7

Genes (10): V1.0_SCAFFOLD00022.289, V1.0_SCAFFOLD00022.295, V1.0_SCAFFOLD00059.224, V1.0_SCAFFOLD00059.221, V1.0_SCAFFOLD00059.233, V1.0_SCAFFOLD00010.207, V1.0_SCAFFOLD00010.210, V1.0_SCAFFOLD00066.186, V1.0_SCAFFOLD00066.189, V1.0_SCAFFOLD00058.148
